Pathway: Retinol metabolism - Dendroctonus ponderosae (mountain pine beetle)
KEGG pathway dpa00830
Organism: Dendroctonus ponderosae (mountain pine beetle) (Eukaryotes > Animals > Insects > Coleoptera)
Projected from a reference pathway through KEGG orthologs, so not all of it need apply to this organism.
Class: Metabolism > Metabolism of cofactors and vitamins

[Reactions]
  Retinoate => all-trans-Retinoyl-beta-glucuronide. Retinoate + UDP-glucuronate <=> all-trans-Retinoyl-beta-glucuronide + UDP (R02902, EC 2.4.1.17). Catalysed by glucuronosyltransferase: 109534167, 109534420, 109534421, 109535443, 109536338, 109538474, 109544868, 109545142.
  11-cis-Retinol => 11-cis-Retinyl palmitate. Palmitoyl-CoA + 11-cis-Retinol <=> CoA + 11-cis-Retinyl palmitate (R08381, EC 2.3.1.76). Catalysed by diacylglycerol O-acyltransferase 1: mdy (109533688).
  9-cis-Retinol <=> 9-cis-Retinal. 9-cis-Retinol + NADP+ <=> 9-cis-Retinal + NADPH + H+ (R08383, EC 1.1.1.-). Catalysed by dehydrogenase/reductase SDR family member 4: Dhrs4 (109534503); retinol dehydrogenase 12: 109534125, 109538378.
  Retinol <=> Retinal. Retinol + NAD+ <=> Retinal + NADH + H+ (R02124, EC 1.1.1.1, 1.1.1.105). Catalysed by S-(hydroxymethyl)glutathione dehydrogenase / alcohol dehydrogenase: Fdh (109537737); all-trans-retinol dehydrogenase (NAD+): Ldsdh1 (109540910), 109544357, 109544358, 109544611, 109544632.
  Retinol => Retinyl ester. Acyl-CoA + Retinol <=> CoA + Retinyl ester (R02366, EC 2.3.1.76). Catalysed by diacylglycerol O-acyltransferase 1: mdy.
  Retinol <=> Retinyl palmitate. Palmitoyl-CoA + Retinol <=> CoA + Retinyl palmitate (R02367, EC 2.3.1.76). Catalysed by diacylglycerol O-acyltransferase 1: mdy.
  Retinol <=> Retinal. Retinol + NADP+ <=> Retinal + NADPH + H+ (R08379, EC 1.1.1.300). Catalysed by dehydrogenase/reductase SDR family member 4: Dhrs4; retinol dehydrogenase 12: 109534125, 109538378.
